MapMan bin: Photosynthesis > photophosphorylation > linear electron flow > ferredoxin electron carrier activities
Species: Trochodendron aralioides
Database: MapMan bin assignment (PLAZA 5.0)
Identifier: 1.1.5.1
Parent bin: Photosynthesis > photophosphorylation > linear electron flow
Child terms with annotated genes: Photosynthesis > photophosphorylation > linear electron flow > ferredoxin electron carrier activities > NADP-reduction-targeted ferredoxin (Fd) (4); Photosynthesis > photophosphorylation > linear electron flow > ferredoxin electron carrier activities > non-NADP-reduction-targeted ferredoxin (FdC) (2)

Photosynthesis > photophosphorylation > linear electron flow > ferredoxin electron carrier activities > NADP-reduction-targeted ferredoxin (Fd) (4):
TAR623G1665, TAR636G1400, TAR633G2373, TAR376G0979

Photosynthesis > photophosphorylation > linear electron flow > ferredoxin electron carrier activities > non-NADP-reduction-targeted ferredoxin (FdC) (2):
TAR365G0317, TAR362G0922
